L-kynurenine degradation in Tortispora caseinolytica NRRL Y-17796

Class: Amino-acid degradation. Proteins placed by automatic annotation (unreviewed entries).

Sub-pathway: L-alanine and anthranilate from L-kynurenine
Step 1 of 1: kynureninase (EC 3.7.1.3). Genes: BNA5 (CANCADRAFT_973, A0A1E4TKV4)
  3-hydroxy-L-kynurenine + H2O = 3-hydroxyanthranilate + L-alanine + H(+) [RHEA:25143]
  L-kynurenine + H2O = anthranilate + L-alanine + H(+) [RHEA:16813]
